ADP-L-glycero-beta-D-manno-heptose biosynthesis in Propionivibrio dicarboxylicus

Class: Nucleotide-sugar biosynthesis. Proteins placed by automatic annotation (unreviewed entries).

Sub-pathway: ADP-L-glycero-beta-D-manno-heptose from D-glycero-beta-D-manno-heptose 7-phosphate
Step 4 of 4: ADP-glyceromanno-heptose 6-epimerase (EC 5.1.3.20). Genes: hldD (SAMN05660652_01589, A0A1G8BTC7)
  ADP-D-glycero-beta-D-manno-heptose = ADP-L-glycero-beta-D-manno-heptose [RHEA:17577]
